L-histidine degradation into L-glutamate in Mola mola

Class: Amino-acid degradation. Proteins placed by automatic annotation (unreviewed entries).

Sub-pathway: N-formimidoyl-L-glutamate from L-histidine
Step 1 of 3: histidine ammonia-lyase (EC 4.3.1.3). Genes: ENSMMOG00000002777.1 (A0A3Q3VQZ7)
  L-histidine = trans-urocanate + NH4(+) [RHEA:21232]
Step 2 of 3: urocanate hydratase (EC 4.2.1.49). Genes: ENSMMOG00000021813.1 (A0A3Q3XCT4)
  4-imidazolone-5-propanoate = trans-urocanate + H2O [RHEA:13101]
Step 3 of 3: imidazolonepropionase (EC 3.5.2.7). Genes: ENSMMOG00000007120.1 (A0A3Q3WB14)
  4-imidazolone-5-propanoate + H2O = N-formimidoyl-L-glutamate [RHEA:23660]

Not placed at a step:
Other members. Genes: ENSMMOG00000013380.1 (A0A3Q3WQY8)
